EMBL GEMs Actinobacillus succinogenes 130Z: Valine, leucine, and isoleucine metabolism
Organism: Actinobacillus succinogenes 130Z
15 reactions and 12 genes.
The model file names no subsystems; reactions are grouped by the subsystem or pathway that their identifiers have in BiGG, VMH, KEGG or MetaCyc, so a group may be only a fragment of its pathway.

1. Acetolactate synthase, EC 2.2.1.6
   H+ + 2 Pyruvate → (S)-2-Acetolactate + CO2  (cytosol)
   Genes: (WP_012072176.1 and WP_012072177.1) or (WP_012072782.1 and WP_012072783.1)

2. Ketol-acid reductoisomerase (2,3-dihydroxy-3-methylbutanoate), EC 1.1.1.86
   (R)-2,3-Dihydroxy-3-methylbutanoate + NADP+ ⇌ (S)-2-Acetolactate + H+ + NADPH  (cytosol)
   Genes: WP_012072318.1

3. Dihydroxy-acid dehydratase (2,3-dihydroxy-3-methylbutanoate), EC 4.2.1.9
   (R)-2,3-Dihydroxy-3-methylbutanoate → 3-Methyl-2-oxobutanoate + H2O  (cytosol)
   Genes: WP_012072178.1

4. 2-isopropylmalate synthase, EC 2.3.3.13
   3-Methyl-2-oxobutanoate + Acetyl-CoA + H2O → 3-Carboxy-3-hydroxy-4-methylpentanoate + CoA + H+  (cytosol)
   Genes: WP_012073632.1

5. 2-isopropylmalate hydratase, EC 4.2.1.33
   2-Isopropylmaleate + H2O ⇌ 3-Carboxy-3-hydroxy-4-methylpentanoate  (cytosol)
   Genes: WP_012073634.1 and WP_012073635.1

6. Valine transaminase, EC 2.6.1.6
   2-Oxoglutarate + L-Valine ⇌ 3-Methyl-2-oxobutanoate + L-Glutamate  (cytosol)
   Genes: WP_012073427.1

7. Isoleucine transaminase, EC 2.6.1.42
   2-Oxoglutarate + L-Isoleucine ⇌ (S)-3-Methyl-2-oxopentanoate + L-Glutamate  (cytosol)
   Genes: WP_012073427.1

8. Leucine transaminase, EC 2.6.1.67
   2-Oxoglutarate + L-Leucine ⇌ 4-Methyl-2-oxopentanoate + L-Glutamate  (cytosol)
   Genes: WP_012073427.1

9. 3-isopropylmalate dehydrogenase, EC 1.1.1.85
   3-Carboxy-2-hydroxy-4-methylpentanoate + NAD+ → 3-Carboxy-4-methyl-2-oxopentanoate + H+ + NADH  (cytosol)
   Genes: WP_012073633.1

10. 2-Oxo-4-methyl-3-carboxypentanoate decarboxylation, EC 1.1.1.85
   3-Carboxy-4-methyl-2-oxopentanoate + H+ → 4-Methyl-2-oxopentanoate + CO2  (cytosol)
   Genes: WP_012073633.1 (can also be spontaneous)

11. 3-isopropylmalate dehydratase, EC 4.2.1.33
   3-Carboxy-2-hydroxy-4-methylpentanoate ⇌ 2-Isopropylmaleate + H2O  (cytosol)
   Genes: WP_012073634.1 and WP_012073635.1

12. L-threonine deaminase, EC 4.3.1.19
   L-Threonine → 2-Oxobutanoate + Ammonium  (cytosol)
   Genes: WP_012072180.1

13. 2-aceto-2-hydroxybutanoate synthase, EC 2.2.1.6
   2-Oxobutanoate + H+ + Pyruvate → (S)-2-Aceto-2-hydroxybutanoate + CO2  (cytosol)
   Genes: (WP_012072176.1 and WP_012072177.1) or (WP_012072782.1 and WP_012072783.1)

14. Ketol-acid reductoisomerase (2-Acetolactate), EC 1.1.1.86
   (S)-2-Aceto-2-hydroxybutanoate + H+ + NADPH ⇌ (R)-2,3-Dihydroxy-3-methylpentanoate + NADP+  (cytosol)
   Genes: WP_012072318.1

15. Dihydroxy-acid dehydratase (2,3-dihydroxy-3-methylpentanoate), EC 4.2.1.9
   (R)-2,3-Dihydroxy-3-methylpentanoate → (S)-3-Methyl-2-oxopentanoate + H2O  (cytosol)
   Genes: WP_012072178.1

Genes: WP_012072176.1, WP_012072177.1, WP_012072782.1, WP_012072783.1, WP_012072178.1, WP_012073427.1, WP_012073633.1, WP_012073634.1, WP_012073635.1, WP_012073632.1, WP_012072318.1, WP_012072180.1